# Phagosome - Cryptomeria japonica (Japanese cedar)
KEGG pathway cjf04145
Organism: Cryptomeria japonica (Japanese cedar) (Eukaryotes > Plants > other Seed plants > Cypress family)
Genes are placed on KEGG's reference pathway by orthology. The organism may not use every step.
Class: Cellular Processes > Transport and catabolism

Phagocytosis is the process of taking in relatively large particles by a cell, and is a central mechanism in the tissue remodeling, inflammation, and defense against infectious agents. A phagosome is formed when the specific receptors on the phagocyte surface recognize ligands on the particle surface. After formation, nascent phagosomes progressively acquire digestive characteristics. This maturation of phagosomes involves regulated interaction with the other membrane organelles, including recycling endosomes, late endosomes and lysosomes. The fusion of phagosomes and lysosomes releases toxic products that kill most bacteria and degrade them into fragments. However, some bacteria have strategies to escape the bactericidal mechanisms associated with phagocytosis and survive within host phagocytes.

Interactions and regulation (reference wiring, genes placed by orthology):
  131047142 [RAB7A] binds the complex of 131033919 [TUBA]/131069847 [TUBA]/131078371 [TUBA] + 131028588 [TUBB]/131041186 [TUBB].
  131033919 [TUBA]/131069847 [TUBA]/131078371 [TUBA] binds 131028588 [TUBB]/131041186 [TUBB].

Genes:
  131029478: cathepsin B [K01363; EC 3.4.22.1]
  131042305: dynamin 1/3 [K01528; EC 3.6.5.5]
  131063912: V-type H+-transporting ATPase subunit H [K02144]
  131048485: V-type H+-transporting ATPase subunit A [K02145; EC 7.1.2.2]
  131077312: V-type H+-transporting ATPase subunit d [K02146]
  131036247: V-type H+-transporting ATPase subunit B [K02147]
  131064887: V-type H+-transporting ATPase subunit C [K02148]
  131026884: V-type proton ATPase subunit E-like [K02150]
  131034415: V-type proton ATPase subunit E [K02150]
  131075026: V-type H+-transporting ATPase subunit G [K02152]
  131031031: V-type H+-transporting ATPase subunit e [K02153]
  131029383: rac-like GTP-binding protein RAC1 [K04392]
  131042080: rac-like GTP-binding protein 5 isoform X2 [K04392]
  131045472: rac-like GTP-binding protein ARAC3 [K04392]
  131047956: rac-like GTP-binding protein ARAC3 [K04392]
  131033919: tubulin alpha chain [K07374]
  131069847: tubulin alpha-6 chain [K07374]
  131078371: tubulin alpha chain [K07374]
  131028588: tubulin beta chain [K07375]
  131041186: tubulin beta chain [K07375]
  131047142: ras-related protein Rab7 [K07897; EC 3.6.5.2]
  131060941: phosphoinositide-3-kinase, regulatory subunit 4 [K08333; EC 2.7.11.1]
  131045562: beclin [K08334]
  131030752: ubiquitin-like protein ATG12 [K08336]
  131052008: ubiquitin-like modifier-activating enzyme atg7 [K08337]
  131060968: autophagy-related protein 5 [K08339]
  131070909: cysteine protease ATG4 [K08342; EC 3.4.22.-]
  131069842: ubiquitin-like-conjugating enzyme ATG3 [K08343]
  131075959: syntaxin 18 [K08492]
  131053059: vesicle-associated membrane protein 711 [K08515]
  131068324: vesicle-associated membrane protein 727 [K08515]
  131052334: 25.3 kDa vesicle transport protein SEC22-1 [K08517]
  131030506: protein transport protein Sec61 subunit beta [K09481]
  131040232: protein transport protein Sec61 subunit beta [K09481]
  131049918: uncharacterized protein LOC131049918 [K10418]
  131051935: uncharacterized protein LOC131051935 [K10418]
  131054032: uncharacterized protein LOC131054032 [K10418]
  131067958: autophagy-related protein 16-1 [K17890]
  131057692: Rab5 GDP/GTP exchange factor [K20131]
  131859762: vacuolar protein sorting-associated protein 11 [K20179]
  131057144: vacuolar protein sorting-associated protein 16 [K20180]
  131032370: vacuolar sorting protein 18 isoform X1 [K20181]
  131051920: vacuolar protein sorting-associated protein 33A [K20182]
  131036745: Vam6/Vps39-like protein vacuolar protein sorting-associated protein 39 [K20183]
  131046425: vacuolar protein sorting-associated protein 41 [K20184]
  131066304: UV radiation resistance-associated gene protein [K21249]
  131030432: voltage-gated hydrogen channel 1 [K22644]
  131078691: vacuolar fusion protein CCZ1, animal type [K27045]
